# Amino acid metabolism > biosynthesis > aspartate family > asparagine > glutamine-dependent asparagine synthetase

Organism: Phyllostachys edulis
Source: MapMan bin assignment (PLAZA 5.0)

Genes assigned to this bin (5):
PH02Gene00063 PH02Gene03391 PH02Gene05300 PH02Gene23545 PH02Gene28153

Identifier: 4.1.2.1.1
Parent bin: Amino acid metabolism > biosynthesis > aspartate family > asparagine
